Pathway: Exopolysaccharide biosynthesis - Candidatus Blochmanniella pennsylvanica
KEGG pathway bpn00543
Organism: Candidatus Blochmanniella pennsylvanica (Prokaryotes > Bacteria > Enterobacteria > Blochmanniella)
Projected from a reference pathway through KEGG orthologs, so not all of it need apply to this organism.
Class: Metabolism > Glycan biosynthesis and metabolism

[Genes]
  cysE (BPEN_625): serine acetyltransferase [K00640; EC 2.3.1.30]
